# Vang11g03390 targets (part 1 of 3)

Organism: Vigna angularis
Source: PlantRegMap
Method: promoter scan with the factor's binding motif, no further support

Genes with the motif in their promoter (4172):
Vang0002ss00100, Vang0002ss00110, Vang0002ss00160, Vang0002ss00230, Vang0002ss00240, Vang0002ss00260, Vang0002ss00270, Vang0002ss00360, Vang0002ss00400, Vang0002ss00500, Vang0002ss00550, Vang0002ss00610, Vang0002ss00660, Vang0002ss00720, Vang0002ss00790, Vang0002ss01110, Vang0002ss01130, Vang0002ss01150, Vang0002ss01160, Vang0002ss01210, Vang0002ss01230, Vang0002ss01270, Vang0002ss01480, Vang0002ss01550, Vang0002ss01610,
Vang0002ss01630, Vang0002ss01770, Vang0002ss01790, Vang0002ss01970, Vang0002ss01990, Vang0002ss02030, Vang0002ss02050, Vang0002ss02260, Vang0002ss02300, Vang0004ss00070, Vang0004ss00080, Vang0004ss00210, Vang0004ss00310, Vang0004ss00550, Vang0004ss00590, Vang0004ss00660, Vang0004ss00670, Vang0004ss00710, Vang0004ss00730, Vang0004ss00740, Vang0004ss00760, Vang0004ss00850, Vang0004ss00860, Vang0004ss00880, Vang0004ss00930,
Vang0004ss00990, Vang0004ss01080, Vang0004ss01120, Vang0005s00020, Vang0005s00190, Vang0005s00340, Vang0005s00500, Vang0005s00550, Vang0005s00560, Vang0005s00660, Vang0005s00710, Vang0005s00830, Vang0005s00860, Vang0005s00870, Vang0005s00940, Vang0005s00960, Vang0005s01020, Vang0005s01110, Vang0005s01180, Vang0005s01190, Vang0005s01200, Vang0005s01220, Vang0005s01290, Vang0005s01370, Vang0005s01430,
Vang0005s01490, Vang0005s01510, Vang0005s01580, Vang0005s01650, Vang0005s01730, Vang0005s01830, Vang0005s01880, Vang0005s01890, Vang0005s01950, Vang0005s01970, Vang0010ss00010, Vang0010ss00170, Vang0010ss00220, Vang0010ss00350, Vang0010ss00400, Vang0010ss00460, Vang0010ss00590, Vang0010ss00660, Vang0010ss00820, Vang0010ss00850, Vang0010ss00860, Vang0010ss00990, Vang0010ss01110, Vang0010ss01150, Vang0010ss01180,
Vang0010ss01210, Vang0010ss01290, Vang0010ss01500, Vang0010ss01550, Vang0010ss01580, Vang0010ss01600, Vang0010ss01720, Vang0010ss01730, Vang0010ss01760, Vang0010ss01790, Vang0010ss01820, Vang0010ss01910, Vang0010ss01920, Vang0010ss01940, Vang0010ss02200, Vang0010ss02440, Vang0010ss02550, Vang0010ss02620, Vang0010ss02630, Vang0010ss02640, Vang0010ss02680, Vang0010ss02700, Vang0010ss02890, Vang0010ss02930, Vang0010ss02990,
Vang0010ss03080, Vang0010ss03120, Vang0010ss03150, Vang0010ss03180, Vang0010ss03240, Vang0010ss03270, Vang0011ss00100, Vang0011ss00140, Vang0011ss00240, Vang0011ss00270, Vang0011ss00370, Vang0013ss00070, Vang0013ss00610, Vang0013ss00700, Vang0013ss00730, Vang0013ss00740, Vang0013ss00750, Vang0013ss00770, Vang0013ss00780, Vang0013ss00800, Vang0013ss00810, Vang0013ss00870, Vang0013ss00900, Vang0013ss01110, Vang0013ss01180,
Vang0016ss00020, Vang0016ss00030, Vang0016ss00120, Vang0016ss00270, Vang0016ss00310, Vang0016ss00390, Vang0017s00010, Vang0017s00170, Vang0017s00210, Vang0017s00260, Vang0017s00390, Vang0017s00420, Vang0017s00440, Vang0017s00460, Vang0017s00560, Vang0017s00580, Vang0017s00590, Vang0017s00660, Vang0017s00730, Vang0017s00760, Vang0017s00780, Vang0017s00840, Vang0017s00890, Vang0017s00900, Vang0017s00940,
Vang0017s00990, Vang0017s01070, Vang0021ss00090, Vang0021ss00100, Vang0021ss00130, Vang0021ss00170, Vang0021ss00180, Vang0021ss00200, Vang0021ss00290, Vang0021ss00350, Vang0021ss00530, Vang0021ss00540, Vang0021ss00550, Vang0021ss00670, Vang0021ss00700, Vang0021ss00730, Vang0021ss00750, Vang0021ss00810, Vang0021ss00840, Vang0021ss00970, Vang0021ss00990, Vang0021ss01050, Vang0021ss01080, Vang0021ss01140, Vang0021ss01160,
Vang0021ss01310, Vang0021ss01400, Vang0021ss01420, Vang0021ss01430, Vang0021ss01440, Vang0021ss01450, Vang0021ss01490, Vang0021ss01530, Vang0021ss01560, Vang0021ss01590, Vang0021ss01630, Vang0021ss01690, Vang0021ss01740, Vang0021ss01780, Vang0021ss01790, Vang0021ss01900, Vang0021ss01920, Vang0021ss01950, Vang0021ss01980, Vang0021ss02010, Vang0021ss02020, Vang0021ss02030, Vang0021ss02080, Vang0021ss02160, Vang0021ss02170,
Vang0021ss02250, Vang0021ss02300, Vang0021ss02450, Vang0021ss02460, Vang0021ss02550, Vang0021ss02690, Vang0021ss02720, Vang0021ss02760, Vang0021ss02810, Vang0021ss02830, Vang0021ss02860, Vang0022ss00240, Vang0022ss00250, Vang0022ss00270, Vang0022ss00300, Vang0022ss00400, Vang0022ss00410, Vang0022ss00500, Vang0022ss00550, Vang0022ss00560, Vang0022ss00640, Vang0022ss00660, Vang0022ss00680, Vang0022ss00690, Vang0022ss00700,
Vang0022ss00720, Vang0022ss00750, Vang0022ss00870, Vang0022ss00900, Vang0022ss01030, Vang0022ss01080, Vang0022ss01120, Vang0022ss01140, Vang0022ss01200, Vang0022ss01210, Vang0022ss01230, Vang0022ss01270, Vang0022ss01300, Vang0022ss01350, Vang0022ss01440, Vang0022ss01490, Vang0022ss01670, Vang0022ss01690, Vang0022ss01730, Vang0022ss01790, Vang0022ss01930, Vang0022ss01940, Vang0022ss02060, Vang0022ss02100, Vang0022ss02190,
Vang0022ss02280, Vang0022ss02350, Vang0022ss02440, Vang0022ss02500, Vang0022ss02520, Vang0022ss02550, Vang0022ss02620, Vang0022ss02630, Vang0022ss02660, Vang0022ss02750, Vang0022ss02790, Vang0022ss02810, Vang0022ss02820, Vang0022ss02840, Vang0022ss02930, Vang0022ss02960, Vang0022ss03090, Vang0022ss03270, Vang0022ss03390, Vang0022ss03410, Vang0022ss03460, Vang0022ss03590, Vang0022ss03650, Vang0022ss03740, Vang0022ss03770,
Vang0022ss03830, Vang0022ss03840, Vang0022ss03940, Vang0022ss04020, Vang0022ss04070, Vang0022ss04080, Vang0022ss04090, Vang0022ss04160, Vang0022ss04360, Vang0022ss04500, Vang0022ss04550, Vang0022ss04590, Vang0022ss04650, Vang0022ss04660, Vang0022ss04670, Vang0022ss04680, Vang0022ss04690, Vang0022ss04740, Vang0026ss00050, Vang0026ss00110, Vang0026ss00120, Vang0026ss00140, Vang0026ss00160, Vang0026ss00170, Vang0026ss00290,
Vang0026ss00300, Vang0026ss00320, Vang0026ss00390, Vang0026ss00440, Vang0026ss00460, Vang0026ss00470, Vang0026ss00590, Vang0026ss00620, Vang0026ss00640, Vang0026ss00650, Vang0026ss00690, Vang0027ss00200, Vang0027ss00270, Vang0027ss00350, Vang0027ss00400, Vang0027ss00440, Vang0027ss00450, Vang0027ss00520, Vang0027ss00550, Vang0027ss00560, Vang0027ss00600, Vang0027ss00610, Vang0027ss00920, Vang0027ss00930, Vang0027ss00960,
Vang0029ss00010, Vang0029ss00190, Vang0029ss00230, Vang0029ss00270, Vang0029ss00280, Vang0029ss00290, Vang0029ss00310, Vang0029ss00340, Vang0029ss00360, Vang0029ss00370, Vang0029ss00460, Vang0029ss00590, Vang0029ss00610, Vang0029ss00650, Vang0029ss00760, Vang0029ss00830, Vang0029ss00840, Vang0030ss00120, Vang0030ss00270, Vang0030ss00280, Vang0032ss00040, Vang0032ss00100, Vang0032ss00150, Vang0032ss00410, Vang0032ss00460,
Vang0032ss00570, Vang0032ss00590, Vang0032ss00610, Vang0032ss00620, Vang0032ss00660, Vang0032ss00670, Vang0032ss00700, Vang0032ss00710, Vang0032ss00770, Vang0032ss00790, Vang0032ss01110, Vang0032ss01130, Vang0032ss01230, Vang0032ss01280, Vang0032ss01440, Vang0032ss01480, Vang0032ss01520, Vang0032ss01570, Vang0032ss01580, Vang0032ss01600, Vang0032ss01690, Vang0032ss01700, Vang0032ss01740, Vang0032ss01880, Vang0032ss01890,
Vang0032ss02130, Vang0032ss02290, Vang0032ss02440, Vang0032ss02480, Vang0032ss02600, Vang0033ss00100, Vang0033ss00120, Vang0033ss00240, Vang0033ss00320, Vang0033ss00340, Vang0033ss00370, Vang0033ss00450, Vang0033ss00490, Vang0033ss00500, Vang0033ss00630, Vang0033ss00830, Vang0033ss00920, Vang0033ss01000, Vang0033ss01040, Vang0033ss01060, Vang0033ss01090, Vang0033ss01220, Vang0033ss01390, Vang0033ss01420, Vang0033ss01490,
Vang0033ss01550, Vang0033ss01680, Vang0033ss01700, Vang0033ss01740, Vang0033ss01750, Vang0033ss01790, Vang0038s00100, Vang0038s00130, Vang0038s00260, Vang0038s00350, Vang0038s00410, Vang0038s00490, Vang0038s00600, Vang0038s00660, Vang0038s00700, Vang0039ss00090, Vang0039ss00110, Vang0039ss00180, Vang0039ss00340, Vang0039ss00460, Vang0039ss00600, Vang0039ss00630, Vang0039ss00810, Vang0039ss00880, Vang0039ss01100,
Vang0039ss01110, Vang0039ss01230, Vang0039ss01260, Vang0039ss01280, Vang0039ss01310, Vang0039ss01330, Vang0039ss01560, Vang0039ss01580, Vang0039ss01590, Vang0039ss01810, Vang0039ss01830, Vang0041s00090, Vang0041s00130, Vang0041s00140, Vang0041s00160, Vang0041s00280, Vang0041s00470, Vang0041s00540, Vang0041s00610, Vang0041ss00280, Vang0041ss00450, Vang0041ss00510, Vang0041ss00600, Vang0041ss00670, Vang0041ss00680,
Vang0041ss00740, Vang0041ss00750, Vang0041ss00780, Vang0041ss00850, Vang0045ss00050, Vang0045ss00140, Vang0045ss00180, Vang0045ss00270, Vang0045ss00320, Vang0045ss00340, Vang0045ss00360, Vang0045ss00570, Vang0045ss00610, Vang0045ss00670, Vang0045ss00740, Vang0045ss00750, Vang0045ss00770, Vang0045ss00790, Vang0045ss00800, Vang0045ss00820, Vang0045ss01020, Vang0045ss01040, Vang0045ss01060, Vang0045ss01110, Vang0045ss01130,
Vang0045ss01210, Vang0045ss01380, Vang0045ss01410, Vang0045ss01470, Vang0045ss01540, Vang0045ss01570, Vang0045ss01590, Vang0045ss01600, Vang0045ss01610, Vang0045ss01660, Vang0051s00050, Vang0051s00070, Vang0051s00080, Vang0051s00150, Vang0051s00240, Vang0051s00290, Vang0051s00370, Vang0051s00470, Vang0052ss00010, Vang0052ss00020, Vang0052ss00130, Vang0052ss00140, Vang0052ss00380, Vang0053ss00010, Vang0053ss00020,
Vang0053ss00080, Vang0053ss00120, Vang0053ss00160, Vang0053ss00170, Vang0053ss00270, Vang0057s00060, Vang0057s00200, Vang0057s00310, Vang0057s00360, Vang0057s00400, Vang0057s00410, Vang0057s00430, Vang0057s00520, Vang0057s00530, Vang0057s00560, Vang0057s00610, Vang0057s00650, Vang0057s00690, Vang0057s00720, Vang0057ss00030, Vang0057ss00050, Vang0057ss00220, Vang0057ss00250, Vang0057ss00310, Vang0057ss00330,
Vang0057ss00340, Vang0057ss00420, Vang0057ss00500, Vang0057ss00530, Vang0057ss00560, Vang0057ss00590, Vang0057ss00710, Vang0057ss00760, Vang0057ss00900, Vang0057ss00920, Vang0057ss00960, Vang0057ss00970, Vang0057ss00990, Vang0057ss01070, Vang0057ss01120, Vang0057ss01160, Vang0057ss01210, Vang0057ss01270, Vang0057ss01360, Vang0057ss01380, Vang0057ss01420, Vang0057ss01450, Vang0057ss01660, Vang0057ss01700, Vang0057ss01740,
Vang0057ss01750, Vang0057ss01850, Vang0057ss01900, Vang0057ss01990, Vang0057ss02000, Vang0057ss02130, Vang0057ss02240, Vang0057ss02250, Vang0057ss02350, Vang0058ss00030, Vang0058ss00040, Vang0058ss00060, Vang0058ss00130, Vang0058ss00140, Vang0058ss00220, Vang0058ss00290, Vang0058ss00710, Vang0058ss00820, Vang0062ss00020, Vang0062ss00060, Vang0062ss00080, Vang0062ss00170, Vang0062ss00200, Vang0062ss00210, Vang0062ss00250,
Vang0062ss00270, Vang0062ss00370, Vang0062ss00480, Vang0062ss00520, Vang0062ss00540, Vang0062ss00600, Vang0062ss00670, Vang0062ss00690, Vang0062ss00720, Vang0062ss00750, Vang0063ss00030, Vang0063ss00130, Vang0063ss00240, Vang0063ss00300, Vang0063ss00340, Vang0063ss00490, Vang0063ss00520, Vang0063ss00530, Vang0063ss00630, Vang0063ss00740, Vang0063ss00760, Vang0063ss00830, Vang0063ss00960, Vang0063ss00980, Vang0063ss01040,
Vang0064ss00120, Vang0064ss00130, Vang0064ss00290, Vang0064ss00300, Vang0064ss00370, Vang0064ss00410, Vang0064ss00580, Vang0064ss00650, Vang0064ss00670, Vang0064ss00710, Vang0064ss00730, Vang0064ss00770, Vang0064ss00790, Vang0064ss00830, Vang0065s00110, Vang0065s00170, Vang0065s00180, Vang0065s00250, Vang0065s00330, Vang0065s00440, Vang0065s00530, Vang0065s00550, Vang0065s00570, Vang0065ss00010, Vang0065ss00270,
Vang0065ss00320, Vang0066ss00050, Vang0066ss00070, Vang0066ss00130, Vang0066ss00140, Vang0066ss00200, Vang0066ss00210, Vang0066ss00220, Vang0066ss00230, Vang0066ss00250, Vang0069ss00060, Vang0069ss00190, Vang0069ss00300, Vang0069ss00340, Vang0069ss00450, Vang0069ss00470, Vang0069ss00510, Vang0069ss00520, Vang0069ss00540, Vang0069ss00780, Vang0069ss00880, Vang0069ss00930, Vang0069ss00990, Vang0069ss01060, Vang0069ss01080,
Vang0069ss01120, Vang0069ss01130, Vang0069ss01200, Vang0069ss01220, Vang0069ss01240, Vang0069ss01250, Vang0069ss01310, Vang0069ss01440, Vang0069ss01460, Vang0069ss01620, Vang0069ss01650, Vang0069ss01730, Vang0069ss01740, Vang0069ss01820, Vang0069ss01890, Vang0069ss01920, Vang0069ss01960, Vang0069ss01990, Vang0069ss02110, Vang0069ss02200, Vang0070s00170, Vang0070s00230, Vang0070s00290, Vang0070s00310, Vang0070s00370,
Vang0070s00660, Vang0070s00770, Vang0071ss00110, Vang0071ss00170, Vang0071ss00190, Vang0071ss00230, Vang0071ss00250, Vang0071ss00340, Vang0071ss00660, Vang0071ss00680, Vang0071ss00750, Vang0071ss00860, Vang0071ss01120, Vang0076s00010, Vang0076s00030, Vang0076s00040, Vang0076s00140, Vang0076s00230, Vang0076s00270, Vang0076s00340, Vang0076s00410, Vang0076s00550, Vang0076s00590, Vang0076s00600, Vang0082s00210,
Vang0082s00370, Vang0082s00400, Vang0082s00410, Vang0082s00550, Vang0084s00080, Vang0084s00100, Vang0084s00170, Vang0084s00250, Vang0084s00290, Vang0084s00350, Vang0084s00400, Vang0084s00490, Vang0087s00070, Vang0087s00120, Vang0087s00160, Vang0087s00180, Vang0087s00190, Vang0087s00200, Vang0087s00250, Vang0087s00300, Vang0087s00310, Vang0087s00350, Vang0087s00470, Vang0087s00490, Vang0090s00030,
Vang0090s00050, Vang0090s00130, Vang0090s00140, Vang0090s00180, Vang0090s00210, Vang0090s00250, Vang0090s00260, Vang0090s00280, Vang0090s00290, Vang0090s00300, Vang0090s00320, Vang0090s00350, Vang0090s00530, Vang0103s00350, Vang0109s00100, Vang0109s00110, Vang0109s00120, Vang0109s00160, Vang0109s00190, Vang0109s00370, Vang0109s00410, Vang0109s00480, Vang0109s00500, Vang0109s00580, Vang0109s00610,
Vang0110s00070, Vang0110s00110, Vang0110s00130, Vang0110s00170, Vang0110s00220, Vang0110s00250, Vang0110s00260, Vang0110s00300, Vang0110s00390, Vang0110s00430, Vang0112s00040, Vang0112s00060, Vang0112s00100, Vang0112s00130, Vang0112s00180, Vang0112s00280, Vang0114s00040, Vang0114s00050, Vang0114s00220, Vang0114s00230, Vang0114s00350, Vang0114s00370, Vang0114s00470, Vang0114s00520, Vang0121s00020,
Vang0121s00060, Vang0121s00190, Vang0121s00360, Vang0121s00540, Vang0121s00560, Vang0121s00630, Vang0121s00700, Vang0126s00050, Vang0126s00110, Vang0126s00180, Vang0126s00220, Vang0126s00320, Vang0126s00350, Vang0134s00100, Vang0134s00150, Vang0134s00170, Vang0134s00400, Vang0134s00420, Vang0134s00480, Vang0134s00500, Vang0134s00610, Vang0134s00660, Vang0137s00180, Vang0137s00190, Vang0137s00290,
Vang0137s00330, Vang0143s00070, Vang0143s00080, Vang0143s00170, Vang0143s00220, Vang0143s00240, Vang0143s00280, Vang0145s00080, Vang0145s00230, Vang0145s00280, Vang0145s00380, Vang0145s00400, Vang0145s00440, Vang0145s00470, Vang0145s00500, Vang0145s00510, Vang0145s00560, Vang0145s00600, Vang0145s00610, Vang0145s00650, Vang0148s00160, Vang0148s00270, Vang0149s00250, Vang0149s00290, Vang0155s00080,
Vang0155s00140, Vang0155s00240, Vang0155s00300, Vang0156s00040, Vang0156s00050, Vang0156s00200, Vang0156s00220, Vang0156s00290, Vang0156s00300, Vang0156s00350, Vang0156s00370, Vang0156s00390, Vang0156s00480, Vang0156s00490, Vang0159s00030, Vang0159s00040, Vang0159s00160, Vang0159s00270, Vang0159s00290, Vang0159s00300, Vang0159s00350, Vang0159s00440, Vang0159s00550, Vang0162s00060, Vang0162s00070,
Vang0162s00330, Vang0162s00350, Vang0162s00360, Vang0164s00020, Vang0164s00260, Vang0164s00300, Vang0164s00310, Vang0164s00420, Vang0171s00020, Vang0171s00250, Vang0172s00140, Vang0172s00260, Vang0172s00290, Vang0172s00340, Vang0172s00380, Vang0172s00430, Vang0172s00440, Vang0172s00520, Vang0172s00580, Vang0172s00590, Vang0172s00600, Vang0172s00620, Vang0172s00660, Vang0173s00040, Vang0173s00070,
Vang0173s00130, Vang0173s00310, Vang0173s00320, Vang0174s00070, Vang0174s00190, Vang0174s00230, Vang0174s00410, Vang0174s00440, Vang0175s00010, Vang0175s00020, Vang0175s00080, Vang0176s00050, Vang0176s00110, Vang0176s00220, Vang0176s00240, Vang0176s00250, Vang0176s00400, Vang0179s00050, Vang0179s00160, Vang0179s00290, Vang0182s00020, Vang0182s00100, Vang0182s00130, Vang0182s00190, Vang0182s00200,
Vang0182s00230, Vang0182s00280, Vang0182s00310, Vang0182s00330, Vang0182s00380, Vang0182s00450, Vang0182s00530, Vang0182s00600, Vang0182s00670, Vang0182s00700, Vang0182s00710, Vang0182s00730, Vang0183s00020, Vang0183s00050, Vang0183s00080, Vang0184s00040, Vang0184s00150, Vang0184s00170, Vang0184s00200, Vang0184s00230, Vang0184s00260, Vang0184s00280, Vang0184s00320, Vang0184s00420, Vang0184s00490,
Vang0189s00120, Vang0189s00170, Vang0189s00230, Vang0190s00040, Vang0190s00120, Vang0190s00250, Vang0190s00300, Vang0190s00310, Vang0191s00040, Vang0191s00150, Vang0191s00270, Vang0196s00100, Vang0196s00120, Vang0196s00160, Vang0197s00020, Vang0197s00060, Vang0197s00160, Vang0198s00030, Vang0198s00050, Vang0198s00060, Vang0198s00100, Vang0198s00170, Vang0198s00230, Vang0198s00310, Vang01g00020,
Vang01g00030, Vang01g00040, Vang01g00060, Vang01g00080, Vang01g00200, Vang01g00300, Vang01g00350, Vang01g00390, Vang01g00490, Vang01g00680, Vang01g00790, Vang01g00830, Vang01g00840, Vang01g00880, Vang01g00900, Vang01g00950, Vang01g01020, Vang01g01130, Vang01g01180, Vang01g01250, Vang01g01290, Vang01g01430, Vang01g01470, Vang01g01490, Vang01g01500,
Vang01g01510, Vang01g01530, Vang01g01560, Vang01g01600, Vang01g01810, Vang01g01820, Vang01g01850, Vang01g01930, Vang01g01940, Vang01g01950, Vang01g01980, Vang01g02040, Vang01g02080, Vang01g02160, Vang01g02180, Vang01g02200, Vang01g02250, Vang01g02270, Vang01g02310, Vang01g02320, Vang01g02460, Vang01g02590, Vang01g02650, Vang01g02770, Vang01g03010,
Vang01g03050, Vang01g03160, Vang01g03180, Vang01g03230, Vang01g03240, Vang01g03450, Vang01g03530, Vang01g03580, Vang01g03610, Vang01g03620, Vang01g03650, Vang01g03710, Vang01g03770, Vang01g03860, Vang01g03930, Vang01g03990, Vang01g04020, Vang01g04060, Vang01g04070, Vang01g04090, Vang01g04210, Vang01g04260, Vang01g04310, Vang01g04370, Vang01g04410,
Vang01g04470, Vang01g04490, Vang01g04630, Vang01g04670, Vang01g04740, Vang01g04800, Vang01g04960, Vang01g04970, Vang01g05010, Vang01g05080, Vang01g05250, Vang01g05260, Vang01g05280, Vang01g05330, Vang01g05340, Vang01g05380, Vang01g05410, Vang01g05430, Vang01g05510, Vang01g05540, Vang01g05650, Vang01g05700, Vang01g05810, Vang01g05860, Vang01g06030,
Vang01g06060, Vang01g06260, Vang01g06310, Vang01g06320, Vang01g06410, Vang01g06420, Vang01g06480, Vang01g06520, Vang01g06560, Vang01g06580, Vang01g06590, Vang01g06600, Vang01g06670, Vang01g06680, Vang01g06690, Vang01g06710, Vang01g06770, Vang01g06820, Vang01g06930, Vang01g07000, Vang01g07060, Vang01g07080, Vang01g07110, Vang01g07150, Vang01g07300,
Vang01g07310, Vang01g07370, Vang01g07430, Vang01g07480, Vang01g07500, Vang01g07620, Vang01g07630, Vang01g07660, Vang01g07680, Vang01g07760, Vang01g07900, Vang01g08070, Vang01g08090, Vang01g08120, Vang01g08190, Vang01g08200, Vang01g08280, Vang01g08360, Vang01g08430, Vang01g08450, Vang01g08650, Vang01g08760, Vang01g08890, Vang01g08910, Vang01g08940,
Vang01g08970, Vang01g09010, Vang01g09030, Vang01g09200, Vang01g09230, Vang01g09290, Vang01g09380, Vang01g09430, Vang01g09560, Vang01g09640, Vang01g09680, Vang01g09770, Vang01g09780, Vang01g09790, Vang01g09870, Vang01g09910, Vang01g09920, Vang01g09980, Vang01g10030, Vang01g10050, Vang01g10070, Vang01g10110, Vang01g10120, Vang01g10150, Vang01g10280,
Vang01g10300, Vang01g10390, Vang01g10440, Vang01g10690, Vang01g10770, Vang01g10820, Vang01g10940, Vang01g10950, Vang01g11010, Vang01g11080, Vang01g11120, Vang01g11150, Vang01g11220, Vang01g11250, Vang01g11260, Vang01g11310, Vang01g11360, Vang01g11370, Vang01g11440, Vang01g11490, Vang01g11600, Vang01g11640, Vang01g11670, Vang01g11690, Vang01g11710,
Vang01g11870, Vang01g12050, Vang01g12160, Vang01g12250, Vang01g12270, Vang01g12310, Vang01g12380, Vang01g12400, Vang01g12450, Vang01g12490, Vang01g12550, Vang01g12620, Vang01g12630, Vang01g12660, Vang01g12680, Vang01g12720, Vang01g12730, Vang01g12770, Vang01g12820, Vang01g13030, Vang01g13040, Vang01g13100, Vang01g13140, Vang01g13180, Vang01g13220,
Vang01g13290, Vang01g13390, Vang01g13470, Vang01g13500, Vang01g13530, Vang01g13540, Vang01g13650, Vang01g13660, Vang01g13700, Vang01g13710, Vang01g13730, Vang01g13840, Vang01g13860, Vang01g13940, Vang01g13980, Vang01g14050, Vang01g14130, Vang01g14150, Vang01g14230, Vang01g14270, Vang01g14310, Vang01g14500, Vang01g14540, Vang01g14620, Vang01g14720,
Vang01g14730, Vang01g14800, Vang01g14810, Vang01g14830, Vang01g14840, Vang01g14880, Vang01g14960, Vang01g14990, Vang01g15000, Vang01g15060, Vang01g15070, Vang01g15080, Vang01g15110, Vang01g15130, Vang01g15140, Vang01g15150, Vang01g15390, Vang01g15400, Vang01g15470, Vang01g15660, Vang01g15700, Vang01g15760, Vang01g15900, Vang01g15940, Vang01g15950,
Vang01g16020, Vang01g16210, Vang01g16240, Vang01g16310, Vang01g16330, Vang01g16340, Vang01g16370, Vang01g16420, Vang01g16470, Vang01g16550, Vang01g16560, Vang01g16650, Vang01g16770, Vang01g16840, Vang01g16860, Vang01g16930, Vang01g16940, Vang01g16960, Vang01g16970, Vang01g17000, Vang01g17050, Vang01g17090, Vang01g17140, Vang01g17230, Vang01g17300,
Vang01g17320, Vang01g17330, Vang01g17450, Vang01g17470, Vang01g17520, Vang01g17610, Vang01g17650, Vang01g17710, Vang01g17800, Vang01g17850, Vang01g17900, Vang01g18000, Vang01g18030, Vang01g18090, Vang01g18180, Vang01g18250, Vang01g18370, Vang01g18400, Vang01g18420, Vang01g18490, Vang01g18520, Vang01g18530, Vang01g18600, Vang01g18720, Vang01g18750
